guanosine nucleotides degradation II

Organism: Zea mays
Source: MaizeCyc Gramene table (computationally predicted pathway/genome database)

Identifier: PWY-6606
Pathway class: Guanosine Nucleotide Degradation
Evidence in the reference record: computational

Summary (from the reference record of this pathway):
General Background The distinction between nucleoside degradation and salvage is not always straight forward. A general rule is that degradation pathways start with the nucleotide forms and convert them to simpler forms, eventually leading to complete mineralization, while salvage pathways start with either the nucleoside or the free base form, and convert those to the nucleotide forms. Nucleotide recycling is achieved by a combination of both types - a nucleotide is partially degraded via a degradation pathway, but the products are shuttled into a salvage pathway rather then towrds complete mineralization. About This Pathway In most plants, purine nucleotides are completely degraded to CO2 and ammonia via the ureides S-allantoin and allantoate. This degradation proceeds via the intermediates xanthine and urate. The initial step of GMP degradation in this pathway is the conversion of GMP to guanosine, which can be degraded to xanthine via guanine. The enzyme that converts guanosine to guanine, guanosine deaminase, has been reported in fungi [PMID 7551735] and green plants. A different route from guanosine to xanthine is described in guanosine nucleotides degradation I. xanthine is converted to urate by xanthine dehydrogenase [PMID 14726515], and the latter is converted to S-allantoin as described in urate degradation to allantoin. This plant/fungal pathway is very similar to that found in mammals. However, mammals do not have the enzyme guanosine deaminase (EC 3.5.4.15) and instead use purine nucleoside phosphorylase (EC 2.4.2.1) [PMID 14725335] (see pathway guanosine nucleotides degradation III).

Steps:
1. GMP + H2O => guanosine + phosphate (EC 3.1.3.5; RXN-7609)
   no enzyme is linked to this step in the database
2. guanosine + H2O => D-ribofuranose + guanine (EC 3.2.2.1; RXN0-366)
   enzyme: Uridine nucleosidase, encoded by GBWI-80082, GBWI-69903, GBWI-85798
3. H+ + H2O + guanine => xanthine + ammonium (EC 3.5.4.3; GUANINE-DEAMINASE-RXN)
   no enzyme is linked to this step in the database
4. xanthine + NAD+ + H2O <=> urate + NADH + H+ (EC 1.17.1.4; RXN0-901)
   enzyme: Xanthine dehydrogenase, encoded by GBWI-58380, GBWI-57013, GBWI-87714, GBWI-57981, GBWI-87712, GBWI-84053, GBWI-64562, GBWI-64561, GBWI-87715, GBWI-57978

Genes (13): GBWI-80082, GBWI-69903, GBWI-85798, GBWI-58380, GBWI-57013, GBWI-87714, GBWI-57981, GBWI-87712, GBWI-84053, GBWI-64562, GBWI-64561, GBWI-87715, GBWI-57978
